Pathway: Pantothenate and CoA biosynthesis - Oryza brachyantha (malo sina)
KEGG pathway obr00770
Organism: Oryza brachyantha (malo sina) (Eukaryotes > Plants > Monocots > Grass family)
Genes are placed on KEGG's reference pathway by orthology. The organism may not use every step.
Class: Metabolism > Metabolism of cofactors and vitamins

Coenzyme A biosynthesis, pantothenate => CoA (module M00120, complete in this genome):
Step 1: Pantothenate => D-4'-Phosphopantothenate. ATP + Pantothenate <=> ADP + D-4'-Phosphopantothenate (R03018, EC 2.7.1.33). Catalysed by type II pantothenate kinase: 102710793.
Step 2: D-4'-Phosphopantothenate => (R)-4'-Phosphopantothenoyl-L-cysteine. ATP + D-4'-Phosphopantothenate + L-Cysteine <=> AMP + Diphosphate + (R)-4'-Phosphopantothenoyl-L-cysteine (R04230, EC 6.3.2.51). Catalysed by phosphopantothenate---cysteine ligase (ATP): 102710850, 102705934.
Step 3: (R)-4'-Phosphopantothenoyl-L-cysteine => Pantetheine 4'-phosphate. (R)-4'-Phosphopantothenoyl-L-cysteine <=> Pantetheine 4'-phosphate + CO2 (R03269, EC 4.1.1.36). Catalysed by phosphopantothenoylcysteine decarboxylase: 102708625.
Step 4: Pantetheine 4'-phosphate <=> Dephospho-CoA. ATP + Pantetheine 4'-phosphate <=> Diphosphate + Dephospho-CoA (R03035, EC 2.7.7.3). Catalysed by pantetheine-phosphate adenylyltransferase: 102722463, 102722690.
Step 5: Dephospho-CoA => CoA. ATP + Dephospho-CoA <=> ADP + CoA (R00130, EC 2.7.1.24). Catalysed by dephospho-CoA kinase: 102718776.

Pyrimidine degradation, uracil => beta-alanine, thymine => 3-aminoisobutanoate (module M00046, complete in this genome):
Step 1: Uracil <=> 5,6-Dihydrouracil. 5,6-Dihydrouracil + NADP+ <=> Uracil + NADPH + H+ (R00978, EC 1.3.1.2). Catalysed by dihydropyrimidine dehydrogenase (NADP+): 102714808.
Step 2: 5,6-Dihydrouracil => 3-Ureidopropionate. 5,6-Dihydrouracil + H2O <=> 3-Ureidopropionate (R02269, EC 3.5.2.2). Catalysed by dihydropyrimidinase: 102717673.
Step 3: 3-Ureidopropionate => beta-Alanine. 3-Ureidopropionate + H2O <=> beta-Alanine + CO2 + Ammonia (R00905, EC 3.5.1.6). Catalysed by beta-ureidopropionase: 102710997.
Step 4: New starting compound: Thymine => (R)-5,6-Dihydrothymine. (R)-5,6-Dihydrothymine + NADP+ <=> Thymine + NADPH + H+ (R01415, EC 1.3.1.2). Catalysed by dihydropyrimidine dehydrogenase (NADP+): 102714808.
Step 5: (R)-5,6-Dihydrothymine => (R)-3-Ureidoisobutyrate. (R)-5,6-Dihydrothymine + H2O <=> (R)-3-Ureidoisobutyrate (R03055, EC 3.5.2.2). Catalysed by dihydropyrimidinase: 102717673.
Step 6: (R)-3-Ureidoisobutyrate => (R)-3-Amino-2-methylpropanoate. (R)-3-Ureidoisobutyrate + H2O <=> (R)-3-Amino-2-methylpropanoate + CO2 + Ammonia (R04666, EC 3.5.1.6). Catalysed by beta-ureidopropionase: 102710997.

Pantothenate biosynthesis, 2-oxoisovalerate/spermine => pantothenate (module M00913, partly present):
Step 1: 3-Methyl-2-oxobutanoic acid => 2-Dehydropantoate. 5,10-Methylenetetrahydrofolate + 3-Methyl-2-oxobutanoic acid + H2O <=> Tetrahydrofolate + 2-Dehydropantoate (R01226, EC 2.1.2.11). Catalysed by 3-methyl-2-oxobutanoate hydroxymethyltransferase: 102719822, 102719541.
Step 2: 2-Dehydropantoate <=> (R)-Pantoate. Reaction R02472. No gene is listed for this step.
Step 3: New starting compound: Spermine => 3-Aminopropanal. Spermine + Oxygen + H2O <=> Spermidine + 3-Aminopropanal + Hydrogen peroxide (R09076, EC 1.5.3.17). Catalysed by polyamine oxidase: 102710582, 102711526, 102711798.
Step 4: 3-Aminopropanal => beta-Alanine. 3-Aminopropanal + NAD+ + H2O <=> beta-Alanine + NADH + H+ (R00904, EC 1.2.1.3). Catalysed by aldehyde dehydrogenase (NAD+): 102709054, 102711774, 102712051, 102706376, 102704156, 102712119, 102718507.
Step 5: (R)-Pantoate + beta-Alanine => Pantothenate. ATP + (R)-Pantoate + beta-Alanine <=> AMP + Diphosphate + Pantothenate (R02473, EC 6.3.2.1). Catalysed by pantoate--beta-alanine ligase: 102716668.

Further reactions:
  L-Valine <=> 3-Methyl-2-oxobutanoic acid. L-Valine + 2-Oxoglutarate <=> 3-Methyl-2-oxobutanoic acid + L-Glutamate (R01214, EC 2.6.1.42). Catalysed by branched-chain amino acid aminotransferase: 102706925, 102711686, 102707583, 102712203.
  Pantetheine 4'-phosphate <=> Dephospho-CoA. Dephospho-CoA + H2O <=> Pantetheine 4'-phosphate + AMP (R03036, EC 3.6.1.9). Catalysed by ectonucleotide pyrophosphatase/phosphodiesterase family member 1/3: 102700578.
  CoA + Apo-[acyl-carrier protein] => Acyl-carrier protein + Adenosine 3',5'-bisphosphate. CoA + Apo-[acyl-carrier protein] <=> Adenosine 3',5'-bisphosphate + Acyl-carrier protein (R01625, EC 2.7.8.-). Catalysed by 4'-phosphopantetheinyl transferase: 102713310, 102720097, 102702773.
  Pyruvate => (S)-2-Acetolactate. (S)-2-Acetolactate + CO2 <=> 2 Pyruvate (R00226, EC 2.2.1.6). Catalysed by acetolactate synthase I/II/III large subunit: 102721053, 102711797; acetolactate synthase I/III small subunit: 102716560, 102710449.
  (S)-2-Acetolactate => (R)-2,3-Dihydroxy-3-methylbutanoate. (R)-2,3-Dihydroxy-3-methylbutanoate + NADP+ <=> (S)-2-Acetolactate + NADPH + H+ (R04439, EC 1.1.1.86). Catalysed by ketol-acid reductoisomerase: 102709503, 102708620.
  (R)-2,3-Dihydroxy-3-methylbutanoate => 3-Methyl-2-oxobutanoic acid. (R)-2,3-Dihydroxy-3-methylbutanoate <=> 3-Methyl-2-oxobutanoic acid + H2O (R04441, EC 4.2.1.9). Catalysed by dihydroxy-acid dehydratase: 102723074.
  Pantetheine => Pantetheine 4'-phosphate. ATP + Pantetheine <=> ADP + Pantetheine 4'-phosphate (R02971, EC 2.7.1.33). Catalysed by type II pantothenate kinase: 102710793.
  N-((R)-Pantothenoyl)-L-cysteine => (R)-4'-Phosphopantothenoyl-L-cysteine. ATP + N-((R)-Pantothenoyl)-L-cysteine <=> ADP + (R)-4'-Phosphopantothenoyl-L-cysteine (R04391, EC 2.7.1.33). Catalysed by type II pantothenate kinase: 102710793.

Modules complete in this genome:
  Valine/isoleucine biosynthesis, pyruvate => valine / 2-oxobutanoate => isoleucine (M00019)
  Pyrimidine degradation, uracil => beta-alanine, thymine => 3-aminoisobutanoate (M00046)
  Coenzyme A biosynthesis, pantothenate => CoA (M00120)
